L-tryptophan biosynthesis in Phaeovibrio sulfidiphilus

Class: Amino-acid biosynthesis. Proteins placed by automatic annotation (unreviewed entries).

Sub-pathway: L-tryptophan from chorismate
Step 2 of 5: anthranilate phosphoribosyltransferase (EC 2.4.2.18). Genes: trpD (IHV25_05695, A0A8J6YVG2)
  N-(5-phospho-beta-D-ribosyl)anthranilate + diphosphate = 5-phospho-alpha-D-ribose 1-diphosphate + anthranilate [RHEA:11768]
Step 3 of 5: phosphoribosylanthranilate isomerase (EC 5.3.1.24). Genes: trpF (IHV25_05865, A0A8J7CCD7)
  N-(5-phospho-beta-D-ribosyl)anthranilate = 1-(2-carboxyphenylamino)-1-deoxy-D-ribulose 5-phosphate [RHEA:21540]
Step 4 of 5: indole-3-glycerol-phosphate synthase (EC 4.1.1.48). Genes: trpC (IHV25_05690, A0A8J6YM38)
  1-(2-carboxyphenylamino)-1-deoxy-D-ribulose 5-phosphate + H(+) = (1S,2R)-1-C-(indol-3-yl)glycerol 3-phosphate + CO2 + H2O [RHEA:23476]
Step 5 of 5: tryptophan synthase (EC 4.2.1.20). Genes: trpB (IHV25_00750, A0A8J6YH42), trpA (IHV25_07575, A0A8J6YJI5), trpB (IHV25_07580, A0A8J6YQL7)
  (1S,2R)-1-C-(indol-3-yl)glycerol 3-phosphate + L-serine = D-glyceraldehyde 3-phosphate + L-tryptophan + H2O [RHEA:10532]
